Organism: Magnusiomyces paraingens. Proteins placed by automatic annotation (unreviewed entries).

Member: 2-(3-amino-3-carboxypropyl)histidine synthase (EC 2.5.1.108). Genes: SAPINGB_P001297 (A0A5E8B5K2)
  L-histidyl-[translation elongation factor 2] + S-adenosyl-L-methionine = 2-[(3S)-amino-3-carboxypropyl]-L-histidyl-[translation elongation factor 2] + S-methyl-5'-thioadenosine + H(+) [RHEA:36783]
Member: diphthine methyl ester synthase (EC 2.1.1.314). Genes: SAPINGB_P002686 (A0A5E8BGC5)
  2-[(3S)-amino-3-carboxypropyl]-L-histidyl-[translation elongation factor 2] + 4 S-adenosyl-L-methionine = diphthine methyl ester-[translation elongation factor 2] + 4 S-adenosyl-L-homocysteine + 3 H(+) [RHEA:42652]
Member. Genes: SAPINGB_P006413 (A0A5E8C7J2)
  2 [3Fe-4S](0)-[protein] + 2 Fe(2+)-[Dph3] + NADH = 2 [4Fe-4S](1+)-[protein] + 2 [Dph3] + NAD(+) + H(+) [RHEA:71239]
  [3Fe-4S](1+)-[protein] + Fe(2+)-[Dph3] = [3Fe-4S](0)-[protein] + Fe(3+)-[Dph3] [RHEA:71235]
Other members. Genes: SAPINGB_P004764 (A0A5E8BYX5), SAPINGB_P004847 (A0A5E8C4R6)

Pathway: peptidyl-diphthamide biosynthesis (protein modification) in Magnusiomyces paraingens.
